Organism: Helicobacter heilmannii. Proteins placed by automatic annotation (unreviewed entries).

Sub-pathway: FMN from riboflavin (ATP route)
Step 1 of 1: riboflavin kinase (EC 2.7.1.26); FAD synthase (EC 2.7.7.2). Genes: HHE01_12190 (A0A0K2Y691)
  riboflavin + ATP = FMN + ADP + H(+) [RHEA:14357]
  FMN + ATP + H(+) = FAD + diphosphate [RHEA:17237]

Pathway: FMN biosynthesis (cofactor biosynthesis) in Helicobacter heilmannii.
